Organism: Erwiniaceae bacterium PD-1, genome GCA_013285385.1 (Gammaproteobacteria); 4 of 4 orthologous groups of one pathway present.

- SerA, Phosphoglycerate dehydrogenase (COG0111; EC 1.1.1.95): PMPD1_0569 (QKJ85544.1, 311 aa), PMPD1_0772 (QKJ85744.1, 315 aa), PMPD1_1907 (QKJ86857.1, 313 aa), PMPD1_3032 (QKJ87965.1, 378 aa), PMPD1_3630 (QKJ88546.1, 412 aa)
  (2R)-3-phosphoglycerate + NAD(+) = 3-phosphooxypyruvate + NADH + H(+)
- SerC, Phosphoserine aminotransferase (COG1932; EC 2.6.1.52): PMPD1_1653 (QKJ86604.1, 361 aa)
  (1) O-phospho-L-serine + 2-oxoglutarate = 3-phosphooxypyruvate + L-glutamate. (2) 4-(phosphooxy)-L-threonine + 2-oxoglutarate = (R)-3-hydroxy-2-oxo-4-phosphooxybutanoate + L-glutamate
- SerB, Phosphoserine phosphatase (COG0560; EC 3.1.3.3): PMPD1_0766 (QKJ85738.1, 325 aa), PMPD1_1603 (QKJ86554.1, 218 aa), PMPD1_3329 (QKJ88252.1, 225 aa)
  (1) O-phospho-L-serine + H2O = L-serine + phosphate. (2) O-phospho-D-serine + H2O = D-serine + phosphate
- GlyA, Glycine/serine hydroxymethyltransferase (COG0112; EC 2.1.2.1): PMPD1_3320 (QKJ88243.1, 417 aa)
  (6R)-5,10-methylene-5,6,7,8-tetrahydrofolate + glycine + H2O = (6S)-5,6,7,8-tetrahydrofolate + L-serine

Pathway or system: Serine biosynthesis.
